Organism: Danio rerio

Ligands in cell-cell communication lists:
1. cenps: listed by CellChatDB; SOMATOSTATIN signalling; secreted signaling; KEGG: mmu04080
2. sst1.1: listed by CellChatDB; SOMATOSTATIN signalling; secreted signaling; KEGG: mmu04080
3. sst1.2: listed by CellChatDB; SOMATOSTATIN signalling; secreted signaling; KEGG: mmu04080

Receptor: si:zfos-169g10.2